Terpenoid backbone biosynthesis - Pseudactinotalea sp. HY158
KEGG pathway psei00900
Organism: Pseudactinotalea sp. HY158 (Prokaryotes > Bacteria > Actinomycetota > Pseudactinotalea)
The steps and any description are KEGG's general ones. This genome's genes are matched to them by orthology.
Class: Metabolism > Metabolism of terpenoids and polyketides

C5 isoprenoid biosynthesis, mevalonate pathway (module M00095, complete in this genome):
(1) Acetyl-CoA <=> Acetoacetyl-CoA. 2 Acetyl-CoA <=> CoA + Acetoacetyl-CoA (R00238, EC 2.3.1.9). Catalysed by acetyl-CoA C-acetyltransferase: GCE65_14820.
(2) Acetoacetyl-CoA + Acetyl-CoA => (S)-3-Hydroxy-3-methylglutaryl-CoA. (S)-3-Hydroxy-3-methylglutaryl-CoA + CoA <=> Acetyl-CoA + H2O + Acetoacetyl-CoA (R01978, EC 2.3.3.10). Catalysed by hydroxymethylglutaryl-CoA synthase: GCE65_00130.
(3) (S)-3-Hydroxy-3-methylglutaryl-CoA => (R)-Mevalonate. (R)-Mevalonate + CoA + 2 NADP+ <=> (S)-3-Hydroxy-3-methylglutaryl-CoA + 2 NADPH + 2 H+ (R02082, EC 1.1.1.34). Catalysed by hydroxymethylglutaryl-CoA reductase (NADPH): GCE65_00135.
(4) (R)-Mevalonate => (R)-5-Phosphomevalonate. ATP + (R)-Mevalonate <=> ADP + (R)-5-Phosphomevalonate (R02245, EC 2.7.1.36). Catalysed by mevalonate kinase: mvk (GCE65_00155).
(5) (R)-5-Phosphomevalonate => (R)-5-Diphosphomevalonate. ATP + (R)-5-Phosphomevalonate <=> ADP + (R)-5-Diphosphomevalonate (R03245, EC 2.7.4.2). Catalysed by phosphomevalonate kinase: GCE65_00145.
(6) (R)-5-Diphosphomevalonate => Isopentenyl diphosphate. ATP + (R)-5-Diphosphomevalonate <=> ADP + Orthophosphate + Isopentenyl diphosphate + CO2 (R01121, EC 4.1.1.33). Catalysed by diphosphomevalonate decarboxylase: mvaD (GCE65_00150).
(7) Isopentenyl diphosphate <=> Dimethylallyl diphosphate (R01123, EC 5.3.3.2). Catalysed by isopentenyl-diphosphate Delta-isomerase: GCE65_00140.

C10-C20 isoprenoid biosynthesis, bacteria (module M00364, complete in this genome):
(1) Dimethylallyl diphosphate + Isopentenyl diphosphate => Geranyl diphosphate. Dimethylallyl diphosphate + Isopentenyl diphosphate <=> Diphosphate + Geranyl diphosphate (R01658, EC 2.5.1.1). Catalysed by geranylgeranyl diphosphate synthase, type I: GCE65_06920, GCE65_11380; geranylgeranyl diphosphate synthase, type II: GCE65_12360.
(2) Geranyl diphosphate + Isopentenyl diphosphate => trans,trans-Farnesyl diphosphate. Geranyl diphosphate + Isopentenyl diphosphate <=> Diphosphate + trans,trans-Farnesyl diphosphate (R02003, EC 2.5.1.10). Catalysed by geranylgeranyl diphosphate synthase, type I: GCE65_06920, GCE65_11380; geranylgeranyl diphosphate synthase, type II: GCE65_12360.
(3) trans,trans-Farnesyl diphosphate + Isopentenyl diphosphate => Geranylgeranyl diphosphate. trans,trans-Farnesyl diphosphate + Isopentenyl diphosphate <=> Diphosphate + Geranylgeranyl diphosphate (R02061, EC 2.5.1.29). Catalysed by geranylgeranyl diphosphate synthase, type I: GCE65_06920, GCE65_11380; geranylgeranyl diphosphate synthase, type II: GCE65_12360.

C5 isoprenoid biosynthesis, non-mevalonate pathway (module M00096, partly present):
(1) D-Glyceraldehyde 3-phosphate + Pyruvate <=> 1-Deoxy-D-xylulose 5-phosphate. Reaction R05636. No gene is listed for this step.
(2) 1-Deoxy-D-xylulose 5-phosphate => 2-C-Methyl-D-erythritol 4-phosphate. 2-C-Methyl-D-erythritol 4-phosphate + NADP+ <=> 1-Deoxy-D-xylulose 5-phosphate + NADPH + H+ (R05688, EC 1.1.1.267). Catalysed by 1-deoxy-D-xylulose-5-phosphate reductoisomerase: GCE65_10515.
(3) 2-C-Methyl-D-erythritol 4-phosphate => 4-(Cytidine 5'-diphospho)-2-C-methyl-D-erythritol. 2-C-Methyl-D-erythritol 4-phosphate + CTP <=> 4-(Cytidine 5'-diphospho)-2-C-methyl-D-erythritol + Diphosphate (R05633, EC 2.7.7.60). Catalysed by 2-C-methyl-D-erythritol 4-phosphate cytidylyltransferase: GCE65_11605.
(4) 4-(Cytidine 5'-diphospho)-2-C-methyl-D-erythritol => 2-Phospho-4-(cytidine 5'-diphospho)-2-C-methyl-D-erythritol. Reaction R05634. No gene is listed for this step.
(5) 2-Phospho-4-(cytidine 5'-diphospho)-2-C-methyl-D-erythritol => 2-C-Methyl-D-erythritol 2,4-cyclodiphosphate. 2-Phospho-4-(cytidine 5'-diphospho)-2-C-methyl-D-erythritol <=> 2-C-Methyl-D-erythritol 2,4-cyclodiphosphate + CMP (R05637, EC 4.6.1.12). Catalysed by 2-C-methyl-D-erythritol 2,4-cyclodiphosphate synthase: GCE65_02055.
(6) 2-C-Methyl-D-erythritol 2,4-cyclodiphosphate => 1-Hydroxy-2-methyl-2-butenyl 4-diphosphate. Reaction R08689 or R10859. No gene is listed for this step.
(7) 1-Hydroxy-2-methyl-2-butenyl 4-diphosphate => Isopentenyl diphosphate. Reaction R05884. No gene is listed for this step.
(8) Isopentenyl diphosphate <=> Dimethylallyl diphosphate. Reaction R01123 (GCE65_00140), as in step 7 of module M00095.

Further reactions:
* Geranyl diphosphate + Isopentenyl diphosphate => 2-cis,6-trans-Farnesyl diphosphate. Geranyl diphosphate + Isopentenyl diphosphate <=> 2-cis,6-trans-Farnesyl diphosphate + Diphosphate (R08528, EC 2.5.1.68). Catalysed by short-chain Z-isoprenyl diphosphate synthase: GCE65_03790.
* trans,trans-Farnesyl diphosphate => di-trans,poly-cis-Undecaprenyl diphosphate. trans,trans-Farnesyl diphosphate + 8 Isopentenyl diphosphate <=> di-trans,poly-cis-Undecaprenyl diphosphate + 8 Diphosphate (R06447, EC 2.5.1.31). Catalysed by undecaprenyl diphosphate synthase: GCE65_08455.

Modules complete in this genome:
* C10-C20 isoprenoid biosynthesis, bacteria (M00364)
* C10-C20 isoprenoid biosynthesis, archaea (M00365)
* C5 isoprenoid biosynthesis, mevalonate pathway (M00095)
